Organism: Roseovarius gaetbuli. Proteins placed by automatic annotation (unreviewed entries).

Sub-pathway: CO(2) and NH(3) from urea (urease route)
Step 1 of 1: urease (EC 3.5.1.5). Genes: ureA (ROG8370_03669, A0A1X7AA79), ureC1 (ROG8370_03671, A0A1X7AA89), ureB1 (ROG8370_03670, A0A1X7AB07)
  urea + 2 H2O + H(+) = hydrogencarbonate + 2 NH4(+) [RHEA:20557]

Pathway: urea degradation (nitrogen metabolism) in Roseovarius gaetbuli.
